Organism: Brassica napus

Inferred computationally, by protein orthology, from the curated rice pathway; names of forms and residue numbers follow that pathway's proteins.

Steps (the source gives no order; links and order are inferred where one step's product is used by another):

Step 1. Sedoheptulose-bisphosphatase
H2O + D-sedoheptulose-1,7-bisphosphate → Pi + D-sedoheptulose-7-phosphate
Takes place in: plastid stroma
Catalyst: Homologues of Fructose-1,6-bisphosphatase (LOC_Os04g16680), sedoheptulose-bisphosphatase activity (EC 3.1.3.37)
Where:
  D-sedoheptulose-1,7-bisphosphate = sedoheptulose 1,7-bisphosphate(4-)
  D-sedoheptulose-7-phosphate = sedoheptulose 7-phosphate(2-)
  Homologues of Fructose-1,6-bisphosphatase (LOC_Os04g16680) = any of LOC106414977, LOC106352898, LOC106376615, LOC106445372, GSBRNA2T00039293001, LOC106360801
Followed by: step 2

Step 2. Transketolase
D-glyceraldehyde-3-phosphate + D-sedoheptulose-7-phosphate → D-ribose-5-phosphate + D-xylulose-5-phosphate
Takes place in: plastid stroma
Catalyst: GSBRNA2T00047740001, transketolase activity (EC 2.2.1.1)
Where:
  D-glyceraldehyde-3-phosphate = glyceraldehyde 3-phosphate
  D-ribose-5-phosphate = aldehydo-D-ribose 5-phosphate
Followed by: step 12, step 3

Step 3. Ribose 5-phosphate epimerase
D-ribose-5-phosphate → D-ribulose-5-phosphate
Takes place in: plastid stroma
Catalyst: Ribose-5-phosphate isomerase, ribose-5-phosphate isomerase activity (EC 5.3.1.6)
Where:
  Ribose-5-phosphate isomerase = any of Homologues of ribose-5-phosphate isomerase A (LOC_OS03G56869.1), Homologues of ribose-5-phosphate isomerase A (LOC_OS07G08030.1), Homologues of ribose-5-phosphate isomerase A (LOC_OS04G24140.1)
  Homologues of ribose-5-phosphate isomerase A (LOC_OS03G56869.1) = any of LOC125609868, LOC106380459
  Homologues of ribose-5-phosphate isomerase A (LOC_OS07G08030.1) = any of GSBRNA2T00015288001, GSBRNA2T00044553001, LOC106453084, GSBRNA2T00073878001
  Homologues of ribose-5-phosphate isomerase A (LOC_OS04G24140.1) = any of GSBRNA2T00116503001, GSBRNA2T00001903001, GSBRNA2T00128861001, GSBRNA2T00031088001, LOC106388717, LOC106381915
Followed by: step 4

Step 4. Phosphoribulokinase
D-ribulose-5-phosphate + ATP → D-ribulose-1,5-bisphosphate + ADP
Takes place in: plastid stroma
Catalyst: Homologues of phosphoribulokinase/Uridine kinase family protein (LOC_OS02G47020.1), phosphoribulokinase activity (EC 2.7.1.19)
Where:
  D-ribulose-1,5-bisphosphate = D-ribose 1,5-bisphosphate
  Homologues of phosphoribulokinase/Uridine kinase family protein (LOC_OS02G47020.1) = any of LOC125574834, LOC106435161, GSBRNA2T00058593001, LOC106381948, LOC106418791
Followed by: step 5

Step 5. Ribulose-bisphosphate carboxylase
D-ribulose-1,5-bisphosphate + CO2 + H2O → 3PG + H+
Takes place in: plastid stroma
Catalyst: Homologues of ribulose bisphosphate carboxylase small chain (LOC_OS12G17600.1), ribulose-bisphosphate carboxylase activity (EC 4.1.1.39)
Where:
  3PG = 3-phosphonato-D-glycerate(3-)
  Homologues of ribulose bisphosphate carboxylase small chain (LOC_OS12G17600.1) = any of GSBRNA2T00108243001, GSBRNA2T00070118001, LOC111203371, RBCS1, GSBRNA2T00074589001, RBCS2, BnaA04g27920D, GSBRNA2T00074605001, LOC106365777, LOC106379349, RBCS, GSBRNA2T00070115001, LOC125607894, GSBRNA2T00070114001
Followed by: step 6

Step 6. 1,3-bisphospho-D-glycerate + ADP <=> 3-phosphoglycerate + ATP
3PG + ATP → ADP + 1,3-Bisphospho-D-glycerate
Takes place in: plastid stroma
Catalyst: phosphoglycerate kinase, phosphoglycerate kinase activity (EC 2.7.2.3)
Where:
  1,3-Bisphospho-D-glycerate = 3-phosphonato-D-glyceroyl phosphate(4-)
  phosphoglycerate kinase = any of Homologues of phosphoglycerate kinase (LOC_Os01g58610), Homologues of phosphoglycerate kinase (LOC_OS02G07260.1)
  Homologues of phosphoglycerate kinase (LOC_Os01g58610) = any of LOC111210737, LOC106353104, LOC106377486, LOC106400714
  Homologues of phosphoglycerate kinase (LOC_OS02G07260.1) = any of LOC106381505, GSBRNA2T00132004001, GSBRNA2T00099205001, GSBRNA2T00132003001, GSBRNA2T00148108001, LOC106354791, GSBRNA2T00093745001
Follows, from another pathway: D-glyceraldehyde 3-phosphate + NAD+ + orthophosphate <=> 1,3-bisphospho-D-glycerate + NADH + H+ [cytosol]
Followed by: step 7

Step 7. Glyceraldehyde-3-phosphate dehydrogenase (NAD(P)) (phosphorylating)
1,3-Bisphospho-D-glycerate + NAD(P)H → D-glyceraldehyde-3-phosphate + NAD(P)+ + Pi
Takes place in: plastid stroma
Catalyst: Homologues of GAPA (LOC_OS04G38600.1), glyceraldehyde-3-phosphate dehydrogenase (phosphorylating, [NAD(P)+] ) activity (EC 1.2.1.59)
Where:
  NAD(P)H = any of NADH, NADPH
  NAD(P)+ = any of NAD+, NADP+
  Homologues of GAPA (LOC_OS04G38600.1) = any of GSBRNA2T00035470001, GSBRNA2T00078068001, LOC106412548, GSBRNA2T00139311001, GSBRNA2T00008961001, GSBRNA2T00105394001, GSBRNA2T00040460001, GSBRNA2T00092181001
Follows, from another pathway: 1,3-bisphospho-D-glycerate + ADP <=> 3-phosphoglycerate + ATP [cytosol]
Followed by: step 2, step 8, step 9, step 11

Step 8. D-glyceraldehyde 3-phosphate <=> dihydroxyacetone phosphate
D-glyceraldehyde-3-phosphate → DHAP
Takes place in: plastid stroma
Catalyst: Triosephosphate isomerase, triose-phosphate isomerase activity (EC 5.3.1.1)
Where:
  DHAP = glycerone phosphate(2-)
  Triosephosphate isomerase = any of Homologues of triosephosphate isomerase (LOC_OS09G36450.1), Homologues of Triosephosphate isomerase (LOC_Os01g62420)
  Homologues of triosephosphate isomerase (LOC_OS09G36450.1) = any of LOC106420738, LOC106368808, LOC125607974, GSBRNA2T00136980001
  Homologues of Triosephosphate isomerase (LOC_Os01g62420) = any of GSBRNA2T00115210001, GSBRNA2T00072655001, GSBRNA2T00126362001, GSBRNA2T00126364001, GSBRNA2T00011246001, LOC106357589, GSBRNA2T00069370001
Follows, from another pathway: Fructose 1,6-bisphosphate <=> dihydroxyacetone phosphate + glyceraldehyde 3-phosphate [cytosol]
Followed by: step 9

Step 9. Fructose 1,6-bisphosphate <=> dihydroxyacetone phosphate + glyceraldehyde 3-phosphate
DHAP + D-glyceraldehyde-3-phosphate → D-Fructose 1,6-bisphosphate
Takes place in: plastid stroma
Catalyst: fructose-bisphospate aldolase, fructose-bisphosphate aldolase activity (EC 4.1.2.13)
Where:
  D-Fructose 1,6-bisphosphate = beta-D-fructofuranose 1,6-bisphosphate(4-)
  fructose-bisphospate aldolase = any of Homologues of Fructose-bisphosphate aldolase (LOC_Os06g14740), Homologues of Fructose-bisphosphate aldolase (LOC_Os01g02880 ), Homologues of Fructose-bisphosphate aldolase (LOC_Os06g40640), Homologues of fructose-bisphospate aldolase (LOC_OS01G67860.1)
  Homologues of Fructose-bisphosphate aldolase (LOC_Os06g14740) = any of GSBRNA2T00006497001, GSBRNA2T00034833001
  Homologues of Fructose-bisphosphate aldolase (LOC_Os01g02880 ) = any of GSBRNA2T00069603001, LOC106381931
  Homologues of Fructose-bisphosphate aldolase (LOC_Os06g40640) = any of GSBRNA2T00157423001, GSBRNA2T00149551001
  Homologues of fructose-bisphospate aldolase (LOC_OS01G67860.1) = any of LOC106389141, LOC106452433, LOC111206734, LOC106367922, LOC106425542, LOC106367801, LOC106395718
Follows, from another pathway: D-glyceraldehyde 3-phosphate + NAD+ + orthophosphate <=> 1,3-bisphospho-D-glycerate + NADH + H+ [cytosol]
Followed by: step 10

Step 10. Fructose-bisphosphatase
D-Fructose 1,6-bisphosphate + H2O → Fru(6)P + Pi
Takes place in: plastid stroma
Catalyst: fructose-1,6-bisphosphatase, fructose 1,6-bisphosphate 1-phosphatase activity (EC 3.1.3.11)
Where:
  Fru(6)P = D-fructofuranose 6-phosphate(2-)
  fructose-1,6-bisphosphatase = any of Homologues of fructose-1,6-bisphosphatase (LOC_OS03G16050.1), Homologues of Fructose-1,6-bisphosphatase (LOC_Os06g45370)
  Homologues of fructose-1,6-bisphosphatase (LOC_OS03G16050.1) = any of GSBRNA2T00030030001, FBP, GSBRNA2T00124623001, LOC106445523, LOC106382775, LOC106415159
  Homologues of Fructose-1,6-bisphosphatase (LOC_Os06g45370) = any of LOC106426647, LOC106348054
Follows, from another pathway: Fructose 1,6-bisphosphate <=> dihydroxyacetone phosphate + glyceraldehyde 3-phosphate [cytosol]
Followed by: step 11

Step 11. Transketolase
Fru(6)P + D-glyceraldehyde-3-phosphate → D-xylulose-5-phosphate + D-erythrose-4-phosphate
Takes place in: plastid stroma
Catalyst: GSBRNA2T00047740001, transketolase activity (EC 2.2.1.1)
Followed by: step 12

Step 12. ribulose phosphate 3-epimerase
D-xylulose-5-phosphate → D-ribulose-5-phosphate
Takes place in: plastid stroma
Catalyst: ribulose-phosphate 3-epimerase, D-ribulose-phosphate 3-epimerase activity (EC 5.1.3.1)
Where:
  ribulose-phosphate 3-epimerase = any of Homologues of ribulose-phosphate 3-epimerase (LOC_OS09G32810.1), Homologues of ribulose-phosphate 3-epimerase (LOC_OS03G07300.1)
  Homologues of ribulose-phosphate 3-epimerase (LOC_OS09G32810.1) = any of GSBRNA2T00087199001, GSBRNA2T00092548001
  Homologues of ribulose-phosphate 3-epimerase (LOC_OS03G07300.1) = any of GSBRNA2T00017925001, LOC106446068, LOC106428081, LOC106439925, LOC106419386
Followed by: step 4

Members (96): BnaA04g27920D, FBP, GSBRNA2T00001903001, GSBRNA2T00006497001, GSBRNA2T00008961001, GSBRNA2T00011246001, GSBRNA2T00015288001, GSBRNA2T00017925001, GSBRNA2T00030030001, GSBRNA2T00031088001, GSBRNA2T00034833001, GSBRNA2T00035470001, GSBRNA2T00039293001, GSBRNA2T00040460001, GSBRNA2T00044553001, GSBRNA2T00047740001, GSBRNA2T00058593001, GSBRNA2T00069370001, GSBRNA2T00069603001, GSBRNA2T00070114001, GSBRNA2T00070115001, GSBRNA2T00070118001, GSBRNA2T00072655001, GSBRNA2T00073878001, GSBRNA2T00074589001, GSBRNA2T00074605001, GSBRNA2T00078068001, GSBRNA2T00087199001, GSBRNA2T00092181001, GSBRNA2T00092548001, GSBRNA2T00093745001, GSBRNA2T00099205001, GSBRNA2T00105394001, GSBRNA2T00108243001, GSBRNA2T00115210001, GSBRNA2T00116503001, GSBRNA2T00124623001, GSBRNA2T00126362001, GSBRNA2T00126364001, GSBRNA2T00128861001, GSBRNA2T00132003001, GSBRNA2T00132004001, GSBRNA2T00136980001, GSBRNA2T00139311001, GSBRNA2T00148108001, GSBRNA2T00149551001, GSBRNA2T00157423001, LOC106348054, LOC106352898, LOC106353104, LOC106354791, LOC106357589, LOC106360801, LOC106365777, LOC106367801, LOC106367922, LOC106368808, LOC106376615, LOC106377486, LOC106379349, LOC106380459, LOC106381505, LOC106381915, LOC106381931, LOC106381948, LOC106382775, LOC106388717, LOC106389141, LOC106395718, LOC106400714, LOC106412548, LOC106414977, LOC106415159, LOC106418791, LOC106419386, LOC106420738, LOC106425542, LOC106426647, LOC106428081, LOC106435161, LOC106439925, LOC106445372, LOC106445523, LOC106446068, LOC106452433, LOC106453084, LOC111203371, LOC111206734, LOC111210737, LOC125574834, LOC125607894, LOC125607974, LOC125609868, RBCS, RBCS1, RBCS2

Name of the pathway: Calvin cycle
Plant Reactome R-BNA-1119519; GO: reductive pentose-phosphate cycle (GO:0019253)

Part of: Carbohydrate metabolism